(S)-allantoin degradation in Streptomyces swartbergensis

Class: Nitrogen metabolism. Proteins placed by automatic annotation (unreviewed entries).

Sub-pathway: (S)-ureidoglycolate from allantoate (aminidohydrolase route)
Step 1 of 1: allantoicase (EC 3.5.3.4). Genes: alc (CA983_07115, A0A243S807)
  allantoate + H2O = (S)-ureidoglycolate + urea [RHEA:11016]
